Organism: Crassostrea virginica. Proteins placed by automatic annotation (unreviewed entries).

Other members. Genes: LOC111106992 (A0A8B8B3J7), LOC111131212 (A0A8B8E2A0)

Pathway: L-lysine degradation via saccharopine pathway (amino-acid degradation) in Crassostrea virginica.
